KANSL1
Organism: Homo sapiens
Evidence: text mining, prediction, high-throughput screens or automatic expansion of pathway diagrams; not curated as such by hand
Identifier: Q7Z3B3
Protein name: KAT8 regulatory NSL complex subunit 1

Text-mined or predicted regulation:
1. Transcription factors without a cited paper, each regulates transcription of KANSL1: ARID3A, ATF2, BATF, BCL11A, CEBPG, CREM, FOXK2, GFI1B, HMBOX1, HMGN3, IKZF1, JUNB, MBD1, MEF2A, MEF2C, MEIS2, MXI1, NFATC1, PAX5, PBX2, PBX3, PKNOX1, RUNX3, SIX5, SOX6, SRF, TBX21, TCF7, TFDP1, TGIF2, USF1, USF2, YY1, ZBTB11, ZEB2, ZHX1, ZHX2 [ReMap, DoRothEA confidence D]; ATF7, SP4, ZNF384 [ARACNe-GTEx, ReMap, DoRothEA confidence C]; CEBPA, E2F1, EGR1, ETS1, FOS, FOXA1, FOXP1, GATA2, GATA3, MITF, RUNX1, SOX2, STAT1, TAL1, ZNF263 [PAZAR, DoRothEA confidence D]; CTCF [ARACNe-GTEx, HOCOMOCO, PAZAR, DoRothEA confidence B]